Polypeptide chain elongation in Buttiauxella izardii

Class: Protein biosynthesis. Proteins placed by automatic annotation (unreviewed entries).

Other members. Genes: efp (D6029_21100, A0A3A5JLT4)
